MapMan bin: Nutrient uptake > phosphorus assimilation > phosphate uptake > phosphate transporter (PHT1)
Species: Durio zibethinus
Database: MapMan bin assignment (PLAZA 5.0)
Identifier: 25.3.2.1
Parent bin: Nutrient uptake > phosphorus assimilation > phosphate uptake

Genes assigned to this bin (12):
Duzib052G0956, Duzib068G0028, Duzib091G0001, Duzib114G0155, Duzib116G0643, Duzib133G1479, Duzib138G1507, Duzib151G0463, Duzib151G0503, Duzib205G0498, Duzib212G0241, Duzib212G0776
